Alanine, aspartate and glutamate metabolism - Streptomyces ficellus
KEGG pathway sfic00250
Organism: Streptomyces ficellus (Prokaryotes > Bacteria > Actinomycetota > Streptomyces)
The steps and any description are KEGG's general ones. This genome's genes are matched to them by orthology.
Class: Metabolism > Amino acid metabolism

## GABA (gamma-Aminobutyrate) shunt (module M00027, complete in this genome)
1) L-Glutamate => 4-Aminobutanoate. L-Glutamate <=> 4-Aminobutanoate + CO2 (R00261, EC 4.1.1.15). Catalysed by glutamate decarboxylase: EIZ62_31345.
2) 4-Aminobutanoate <=> Succinate semialdehyde. 4-Aminobutanoate + 2-Oxoglutarate <=> Succinate semialdehyde + L-Glutamate (R01648, EC 2.6.1.19). Catalysed by 4-aminobutyrate aminotransferase: EIZ62_05585; 4-aminobutyrate aminotransferase / (S)-3-amino-2-methylpropionate transaminase / 5-aminovalerate transaminase: gabT (EIZ62_08125).
3) Succinate semialdehyde => Succinate. Succinate semialdehyde + NAD+ + H2O <=> Succinate + NADH + H+ (R00713, EC 1.2.1.16). Catalysed by succinate-semialdehyde dehydrogenase / glutarate-semialdehyde dehydrogenase: EIZ62_12630, EIZ62_30950. Alternatively: Succinate semialdehyde + NADP+ + H2O <=> Succinate + NADPH + H+ (R00714, EC 1.2.1.16, 1.2.1.79). Catalysed by succinate-semialdehyde dehydrogenase / glutarate-semialdehyde dehydrogenase: EIZ62_12630, EIZ62_30950.

## Further reactions
- L-Glutamate <=> Ammonia + 2-Oxoglutarate. L-Glutamate + NAD+ + H2O <=> 2-Oxoglutarate + Ammonia + NADH + H+ (R00243, EC 1.4.1.2). Catalysed by glutamate dehydrogenase: EIZ62_20405.
- L-Glutamate <=> Ammonia + 2-Oxoglutarate. L-Glutamate + NADP+ + H2O <=> 2-Oxoglutarate + Ammonia + NADPH + H+ (R00248, EC 1.4.1.13). Catalysed by glutamate synthase (NADPH) large chain: EIZ62_24990; glutamate synthase (NADPH) small chain: EIZ62_24995.
- L-Glutamine + 2-Oxoglutarate => L-Glutamate. 2 L-Glutamate + NADP+ <=> L-Glutamine + 2-Oxoglutarate + NADPH + H+ (R00114, EC 1.4.1.13). Catalysed by glutamate synthase (NADPH) large chain: EIZ62_24990; glutamate synthase (NADPH) small chain: EIZ62_24995.
- L-Glutamate => L-Glutamine. ATP + L-Glutamate + Ammonia <=> ADP + Orthophosphate + L-Glutamine (R00253, EC 6.3.1.2). Catalysed by glutamine synthetase: EIZ62_23865, EIZ62_24040, glnA (EIZ62_24095), EIZ62_27175.
- L-Glutamine => Ammonia + L-Glutamate. L-Glutamine + H2O <=> L-Glutamate + Ammonia (R00256, EC 3.5.1.2, 6.3.5.5). Catalysed by glutaminase: EIZ62_06250; carbamoyl-phosphate synthase large subunit: EIZ62_27825; carbamoyl-phosphate synthase small subunit: EIZ62_27820; phosphoribosylformylglycinamidine synthase subunit PurQ / glutaminase: purQ (EIZ62_17065).
- L-Glutamine => Carbamoyl phosphate. 2 ATP + L-Glutamine + HCO3- + H2O <=> 2 ADP + Orthophosphate + L-Glutamate + Carbamoyl phosphate (R00575, EC 6.3.5.5). Catalysed by carbamoyl-phosphate synthase large subunit: EIZ62_27825; carbamoyl-phosphate synthase small subunit: EIZ62_27820.
- L-Glutamine => D-Glucosamine 6-phosphate. L-Glutamine + D-Fructose 6-phosphate <=> L-Glutamate + D-Glucosamine 6-phosphate (R00768, EC 2.6.1.16). Catalysed by glutamine---fructose-6-phosphate transaminase (isomerizing): glmS (EIZ62_12815), glmS (EIZ62_21510).
- L-Glutamine => 5-Phosphoribosylamine. 5-Phosphoribosylamine + Diphosphate + L-Glutamate <=> L-Glutamine + 5-Phospho-alpha-D-ribose 1-diphosphate + H2O (R01072, EC 2.4.2.14). Catalysed by amidophosphoribosyltransferase: EIZ62_17100.
- (S)-1-Pyrroline-5-carboxylate <=> L-Glutamate. (S)-1-Pyrroline-5-carboxylate + NAD+ + 2 H2O <=> L-Glutamate + NADH + H+ (R00707, EC 1.2.1.88). Catalysed by 1-pyrroline-5-carboxylate dehydrogenase: pruA (EIZ62_08905).
- (S)-1-Pyrroline-5-carboxylate <=> L-Glutamate. (S)-1-Pyrroline-5-carboxylate + NADP+ + 2 H2O <=> L-Glutamate + NADPH + H+ (R00708, EC 1.2.1.88). Catalysed by 1-pyrroline-5-carboxylate dehydrogenase: pruA.
- L-Alanine <=> Pyruvate. L-Alanine + 2-Oxoglutarate <=> Pyruvate + L-Glutamate (R00258, EC 2.6.1.2). Catalysed by alanine-synthesizing transaminase: EIZ62_11725, EIZ62_25310.
- Pyruvate => L-Alanine. L-Alanine + NAD+ + H2O <=> Pyruvate + Ammonia + NADH + H+ (R00396, EC 1.4.1.1). Catalysed by alanine dehydrogenase: ald (EIZ62_26250).
- L-Aspartate <=> Oxaloacetate. L-Aspartate + 2-Oxoglutarate <=> Oxaloacetate + L-Glutamate (R00355, EC 2.6.1.1). Catalysed by aspartate aminotransferase: EIZ62_13170.
- L-Aspartate => Oxaloacetate. L-Aspartate + H2O + Oxygen <=> Oxaloacetate + Ammonia + Hydrogen peroxide (R00357, EC 1.4.3.16). Catalysed by L-aspartate oxidase: EIZ62_14125.
- L-Aspartate <=> L-Asparagine. ATP + L-Aspartate + L-Glutamine + H2O <=> AMP + Diphosphate + L-Asparagine + L-Glutamate (R00578, EC 6.3.5.4). Catalysed by asparagine synthase (glutamine-hydrolysing): EIZ62_30505.
- L-Aspartate => N6-(1,2-Dicarboxyethyl)-AMP. GTP + IMP + L-Aspartate <=> GDP + Orthophosphate + N6-(1,2-Dicarboxyethyl)-AMP (R01135, EC 6.3.4.4). Catalysed by adenylosuccinate synthase: EIZ62_15010.
- N6-(1,2-Dicarboxyethyl)-AMP => Fumarate. N6-(1,2-Dicarboxyethyl)-AMP <=> Fumarate + AMP (R01083, EC 4.3.2.2). Catalysed by adenylosuccinate lyase: EIZ62_28745.
- L-Aspartate => N-Carbamoyl-L-aspartate. Carbamoyl phosphate + L-Aspartate <=> Orthophosphate + N-Carbamoyl-L-aspartate (R01397, EC 2.1.3.2). Catalysed by aspartate carbamoyltransferase catalytic subunit: EIZ62_27805.
- L-Aspartate => N-(L-Arginino)succinate. ATP + L-Citrulline + L-Aspartate <=> AMP + Diphosphate + N-(L-Arginino)succinate (R01954, EC 6.3.4.5). Catalysed by argininosuccinate synthase: EIZ62_15355, EIZ62_27355.
- N-(L-Arginino)succinate => Fumarate. N-(L-Arginino)succinate <=> Fumarate + L-Arginine (R01086, EC 4.3.2.1). Catalysed by argininosuccinate lyase: argH (EIZ62_27360).

## Modules complete in this genome
- GABA (gamma-Aminobutyrate) shunt (M00027)
